D-Amino acid metabolism - Bacterioplanes sanyensis
KEGG pathway bsan00470
Organism: Bacterioplanes sanyensis (Prokaryotes > Bacteria > other Gammaproteobacteria > Bacterioplanes)
The steps and any description are KEGG's general ones. This genome's genes are matched to them by orthology.
Class: Metabolism > Metabolism of other amino acids

## Reactions
L-Arginine <=> D-Arginine (R00567, EC 5.1.1.10). Catalysed by amino-acid racemase: CHH28_09100.
L-Alanine <=> D-Alanine (R00401, EC 5.1.1.1). Catalysed by alanine racemase: alr (CHH28_07705).
D-Alanine => D-Alanyl-D-alanine. ATP + 2 D-Alanine <=> ADP + Orthophosphate + D-Alanyl-D-alanine (R01150, EC 6.3.2.4). Catalysed by D-alanine-D-alanine ligase: CHH28_00295.
L-Glutamine <=> D-Glutamine (R00579, EC 5.1.1.10). Catalysed by amino-acid racemase: CHH28_09100.
D-Glutamine => D-Glutamate. D-Glutamine + H2O <=> D-Glutamate + Ammonia (R01579, EC 3.5.1.2). Catalysed by glutaminase: CHH28_14445.
D-Glutamate => UDP-N-acetylmuramoyl-L-alanyl-D-glutamate. ATP + UDP-N-acetylmuramoyl-L-alanine + D-Glutamate <=> ADP + Orthophosphate + UDP-N-acetylmuramoyl-L-alanyl-D-glutamate (R02783, EC 6.3.2.9). Catalysed by UDP-N-acetylmuramoylalanine--D-glutamate ligase: murD (CHH28_00315).
L-Glutamate <=> D-Glutamate (R00260, EC 5.1.1.3). Catalysed by glutamate racemase: CHH28_12145.
L-Serine <=> D-Serine (R00589, EC 5.1.1.10). Catalysed by amino-acid racemase: CHH28_09100.
L-Ornithine <=> D-Ornithine (R00672, EC 5.1.1.10). Catalysed by amino-acid racemase: CHH28_09100.
D-Phenylalanine => Phenylpyruvate. D-Phenylalanine + H2O + Quinone <=> Phenylpyruvate + Ammonia + Hydroquinone (R01374, EC 1.4.5.1). Catalysed by D-amino-acid dehydrogenase: CHH28_08345.
L-Cysteine <=> D-Cysteine (R00903, EC 5.1.1.10). Catalysed by amino-acid racemase: CHH28_09100.
LL-2,6-Diaminoheptanedioate <=> meso-2,6-Diaminoheptanedioate (R02735, EC 5.1.1.7). Catalysed by diaminopimelate epimerase: CHH28_05455.
meso-2,6-Diaminoheptanedioate => L-Lysine. meso-2,6-Diaminoheptanedioate <=> L-Lysine + CO2 (R00451, EC 4.1.1.20). Catalysed by diaminopimelate decarboxylase: CHH28_02855, lysA (CHH28_05460).
L-Lysine <=> D-Lysine (R00460, EC 5.1.1.10). Catalysed by amino-acid racemase: CHH28_09100.
